16S rRNA modification in Euzebya pacifica DY32-46

Genome GCF_003344865.1 (Actinomycetota); 11 of 16 orthologous groups present.

- RsmA, 16S rRNA A1518 and A1519 N6-dimethyltransferase RsmA/KsgA/DIM1 (COG0030; EC 2.1.1.182): DVS28_RS06225 (WP_164710002.1, 217 aa), DVS28_RS19465 (WP_114592951.1, 281 aa)
  adenosine(1518)/adenosine(1519) in 16S rRNA + 4 S-adenosyl-L-methionine = N(6)-dimethyladenosine(1518)/N(6)-dimethyladenosine(1519) in 16S rRNA + 4 S-adenosyl-L-homocysteine + 4 H(+)
- RsmB, 16S rRNA C967 or C1407 C5-methylase, RsmB/RsmF family (COG0144; EC 2.1.1.176): DVS28_RS08880 (WP_114591136.1, 451 aa)
  cytidine(967) in 16S rRNA + S-adenosyl-L-methionine = 5-methylcytidine(967) in 16S rRNA + S-adenosyl-L-homocysteine + H(+)
- RsmC, 16S rRNA G1207 or 23S rRNA G1835 methylase RsmC/RlmG (COG2813; EC 2.1.1.172;EC 2.1.1.174): DVS28_RS09380 (WP_164710258.1, 394 aa)
  guanosine(1207) in 16S rRNA + S-adenosyl-L-methionine = N(2)-methylguanosine(1207) in 16S rRNA + S-adenosyl-L-homocysteine + H(+); guanosine(1835) in 23S rRNA + S-adenosyl-L-methionine = N(2)-methylguanosine(1835) in 23S rRNA + S-adenosyl-L-homocysteine + H(+)
- RsmD, 16S rRNA G966 N2-methylase RsmD (COG0742; EC 2.1.1.171): DVS28_RS16995 (WP_114592521.1, 207 aa)
  guanosine(966) in 16S rRNA + S-adenosyl-L-methionine = N(2)-methylguanosine(966) in 16S rRNA + S-adenosyl-L-homocysteine + H(+)
- RsmE, 16S rRNA U1498 N3-methylase RsmE (COG1385; EC 2.1.1.193): DVS28_RS07955 (WP_114590993.1, 242 aa)
  uridine(1498) in 16S rRNA + S-adenosyl-L-methionine = N(3)-methyluridine(1498) in 16S rRNA + S-adenosyl-L-homocysteine + H(+)
- RsmG, 16S rRNA G527 N7-methylase RsmG (COG0357; EC 2.1.1.170): DVS28_RS25050 (WP_114593897.1, 261 aa)
  guanosine(527) in 16S rRNA + S-adenosyl-L-methionine = N(7)-methylguanosine(527) in 16S rRNA + S-adenosyl-L-homocysteine
- RmsH, 16S rRNA C1402 N4-methylase RsmH (COG0275; EC 2.1.1.199): DVS28_RS14575 (WP_114592100.1, 355 aa)
  cytidine(1402) in 16S rRNA + S-adenosyl-L-methionine = N(4)-methylcytidine(1402) in 16S rRNA + S-adenosyl-L-homocysteine + H(+)
- RsmI, 16S rRNA C1402 (ribose-2'-O) methylase RsmI (COG0313; EC 2.1.1.198): DVS28_RS19525 (WP_216826161.1, 280 aa)
  cytidine(1402) in 16S rRNA + S-adenosyl-L-methionine = 2'-O-methylcytidine(1402) in 16S rRNA + S-adenosyl-L-homocysteine + H(+)
- RimM, 16S rRNA maturation factor RimM (COG0806): DVS28_RS16835 (WP_114592493.1, 171 aa)
- RsuA, 16S rRNA U516 or 23S rRNA U2605 pseudouridylate synthase RsuA (COG1187; EC 5.4.99.19): DVS28_RS09310 (WP_164710250.1, 248 aa)
  uridine(516) in 16S rRNA = pseudouridine(516) in 16S rRNA
- YbeY, 16S rRNA maturation RNase YbeY (COG0319): DVS28_RS08065 (WP_114591010.1, 153 aa)
Not found in this genome: IMP4 (COG2136), Nop10 (COG2260), Tsr3 (COG2042), GAR1 (COG3277), RlmE (COG0293)
